Coenzyme metabolism > iron-sulfur cluster assembly machinery > mitochondrial ISC system > assembly phase
Chenopodium quinoa, MapMan bin assignment (MapMan store resource 546)

Identifier: 7.11.2.1
Parent bin: Coenzyme metabolism > iron-sulfur cluster assembly machinery > mitochondrial ISC system
Child terms with annotated genes: Coenzyme metabolism > iron-sulfur cluster assembly machinery > mitochondrial ISC system > assembly phase > cysteine desulfurase (NFS1) (1); Coenzyme metabolism > iron-sulfur cluster assembly machinery > mitochondrial ISC system > assembly phase > scaffold protein (ISU) (2); Coenzyme metabolism > iron-sulfur cluster assembly machinery > mitochondrial ISC system > assembly phase > frataxin (2); Coenzyme metabolism > iron-sulfur cluster assembly machinery > mitochondrial ISC system > assembly phase > assembly factor (ISD11) (4); Coenzyme metabolism > iron-sulfur cluster assembly machinery > mitochondrial ISC system > assembly phase > adrenodoxin (FDX) (4); Coenzyme metabolism > iron-sulfur cluster assembly machinery > mitochondrial ISC system > assembly phase > adrenodoxin oxidoreductase (FDXR) (2); Coenzyme metabolism > iron-sulfur cluster assembly machinery > mitochondrial ISC system > assembly phase > glutaredoxin maturation factor (GRXS15) (2); Coenzyme metabolism > iron-sulfur cluster assembly machinery > mitochondrial ISC system > assembly phase > redox-dependent regulator (BolA4) (2)

Coenzyme metabolism > iron-sulfur cluster assembly machinery > mitochondrial ISC system > assembly phase > cysteine desulfurase (NFS1) (1):
aur62007967-ra

Coenzyme metabolism > iron-sulfur cluster assembly machinery > mitochondrial ISC system > assembly phase > scaffold protein (ISU) (2):
aur62008202-ra aur62030955-ra

Coenzyme metabolism > iron-sulfur cluster assembly machinery > mitochondrial ISC system > assembly phase > frataxin (2):
aur62007448-ra aur62040308-ra

Coenzyme metabolism > iron-sulfur cluster assembly machinery > mitochondrial ISC system > assembly phase > assembly factor (ISD11) (4):
aur62021597-ra, aur62018162-ra, aur62008495-ra, aur62042435-ra

Coenzyme metabolism > iron-sulfur cluster assembly machinery > mitochondrial ISC system > assembly phase > adrenodoxin (FDX) (4):
- aur62000675-ra
- aur62005278-ra
- aur62007156-ra
- aur62018855-ra

Coenzyme metabolism > iron-sulfur cluster assembly machinery > mitochondrial ISC system > assembly phase > adrenodoxin oxidoreductase (FDXR) (2):
- aur62010945-ra
- aur62021458-ra

Coenzyme metabolism > iron-sulfur cluster assembly machinery > mitochondrial ISC system > assembly phase > glutaredoxin maturation factor (GRXS15) (2):
aur62027755-ra, aur62038520-ra

Coenzyme metabolism > iron-sulfur cluster assembly machinery > mitochondrial ISC system > assembly phase > redox-dependent regulator (BolA4) (2):
aur62001576-ra, aur62020207-ra
